Phenylalanine, tyrosine and tryptophan biosynthesis - Paralysiella testudinis
KEGG pathway ptes00400
Organism: Paralysiella testudinis (Prokaryotes > Bacteria > Betaproteobacteria > Paralysiella)
Projected from a reference pathway through KEGG orthologs, so not all of it need apply to this organism.
Class: Metabolism > Amino acid metabolism

[Shikimate pathway, phosphoenolpyruvate + erythrose-4P => chorismate (module M00022, complete in this genome)]
1. Phosphoenolpyruvate + D-Erythrose 4-phosphate => 2-Dehydro-3-deoxy-D-arabino-heptonate 7-phosphate. Phosphoenolpyruvate + D-Erythrose 4-phosphate + H2O <=> 2-Dehydro-3-deoxy-D-arabino-heptonate 7-phosphate + Orthophosphate (R01826, EC 2.5.1.54). Catalysed by 3-deoxy-7-phosphoheptulonate synthase: aroG (JQU52_03710).
2. 2-Dehydro-3-deoxy-D-arabino-heptonate 7-phosphate => 3-Dehydroquinate. 2-Dehydro-3-deoxy-D-arabino-heptonate 7-phosphate <=> 3-Dehydroquinate + Orthophosphate (R03083, EC 4.2.3.4). Catalysed by 3-dehydroquinate synthase: aroB (JQU52_07335).
3. 3-Dehydroquinate <=> 3-Dehydroshikimate. 3-Dehydroquinate <=> 3-Dehydroshikimate + H2O (R03084, EC 4.2.1.10). Catalysed by 3-dehydroquinate dehydratase II: aroQ (JQU52_07475).
4. 3-Dehydroshikimate <=> Shikimate. Shikimate + NADP+ <=> 3-Dehydroshikimate + NADPH + H+ (R02413, EC 1.1.1.25). Catalysed by shikimate dehydrogenase: aroE (JQU52_13550).
5. Shikimate => Shikimate 3-phosphate. ATP + Shikimate <=> ADP + Shikimate 3-phosphate (R02412, EC 2.7.1.71). Catalysed by shikimate kinase: JQU52_07330.
6. Shikimate 3-phosphate <=> 5-O-(1-Carboxyvinyl)-3-phosphoshikimate. Phosphoenolpyruvate + Shikimate 3-phosphate <=> Orthophosphate + 5-O-(1-Carboxyvinyl)-3-phosphoshikimate (R03460, EC 2.5.1.19). Catalysed by 3-phosphoshikimate 1-carboxyvinyltransferase: aroA (JQU52_06820).
7. 5-O-(1-Carboxyvinyl)-3-phosphoshikimate => Chorismate. 5-O-(1-Carboxyvinyl)-3-phosphoshikimate <=> Chorismate + Orthophosphate (R01714, EC 4.2.3.5). Catalysed by chorismate synthase: aroC (JQU52_10395).

[Tryptophan biosynthesis, chorismate => tryptophan (module M00023, complete in this genome)]
1. Chorismate => Anthranilate. Chorismate + Ammonia <=> Anthranilate + Pyruvate + H2O (R00985, EC 4.1.3.27). Catalysed by anthranilate synthase component I: JQU52_13925; anthranilate synthase component II: JQU52_08070. Alternatively: Chorismate + L-Glutamine <=> Anthranilate + Pyruvate + L-Glutamate (R00986, EC 4.1.3.27). Catalysed by anthranilate synthase component I: JQU52_13925; anthranilate synthase component II: JQU52_08070.
2. Anthranilate <=> N-(5-Phospho-D-ribosyl)anthranilate. N-(5-Phospho-D-ribosyl)anthranilate + Diphosphate <=> Anthranilate + 5-Phospho-alpha-D-ribose 1-diphosphate (R01073, EC 2.4.2.18). Catalysed by anthranilate phosphoribosyltransferase: trpD (JQU52_08075).
3. N-(5-Phospho-D-ribosyl)anthranilate <=> 1-(2-Carboxyphenylamino)-1-deoxy-D-ribulose 5-phosphate (R03509, EC 5.3.1.24). Catalysed by phosphoribosylanthranilate isomerase: JQU52_08230.
4. 1-(2-Carboxyphenylamino)-1-deoxy-D-ribulose 5-phosphate <=> Indoleglycerol phosphate. 1-(2-Carboxyphenylamino)-1-deoxy-D-ribulose 5-phosphate <=> Indoleglycerol phosphate + CO2 + H2O (R03508, EC 4.1.1.48). Catalysed by indole-3-glycerol phosphate synthase: trpC (JQU52_06860).
5. Indoleglycerol phosphate <=> L-Tryptophan. L-Serine + Indoleglycerol phosphate <=> L-Tryptophan + D-Glyceraldehyde 3-phosphate + H2O (R02722, EC 4.2.1.20). Catalysed by tryptophan synthase alpha chain: JQU52_08250; tryptophan synthase beta chain: trpB (JQU52_08235), trpB (JQU52_09705).

[Phenylalanine biosynthesis, chorismate => phenylpyruvate => phenylalanine (module M00024, complete in this genome)]
1. Chorismate <=> Prephenate (R01715, EC 5.4.99.5). Catalysed by chorismate mutase / prephenate dehydratase: pheA (JQU52_01570).
2. Prephenate => Phenylpyruvate. Prephenate <=> Phenylpyruvate + H2O + CO2 (R01373, EC 4.2.1.51). Catalysed by chorismate mutase / prephenate dehydratase: pheA.
3. Phenylpyruvate <=> L-Phenylalanine. L-Phenylalanine + 2-Oxoglutarate <=> Phenylpyruvate + L-Glutamate (R00694, EC 2.6.1.57, 2.6.1.9). Catalysed by histidinol-phosphate aminotransferase: JQU52_02140, JQU52_13920; aromatic-amino-acid transaminase: JQU52_07145.

[Tyrosine biosynthesis, chorismate => HPP => tyrosine (module M00025, complete in this genome)]
1. Chorismate <=> Prephenate. Reaction R01715 (pheA), as in step 1 of module M00024.
2. Prephenate <=> 3-(4-Hydroxyphenyl)pyruvate. Prephenate + NAD+ <=> 3-(4-Hydroxyphenyl)pyruvate + CO2 + NADH + H+ (R01728, EC 1.3.1.12). Catalysed by prephenate dehydrogenase: JQU52_01705.
3. 3-(4-Hydroxyphenyl)pyruvate <=> L-Tyrosine. L-Tyrosine + 2-Oxoglutarate <=> 3-(4-Hydroxyphenyl)pyruvate + L-Glutamate (R00734, EC 2.6.1.57, 2.6.1.9). Catalysed by histidinol-phosphate aminotransferase: JQU52_02140, JQU52_13920; aromatic-amino-acid transaminase: JQU52_07145.

[Further reactions]
Prephenate => L-Arogenate. Oxaloacetate + L-Arogenate <=> L-Aspartate + Prephenate (R01731, EC 2.6.1.57). Catalysed by aromatic-amino-acid transaminase: JQU52_07145.
L-Arogenate => L-Phenylalanine. L-Arogenate <=> L-Phenylalanine + H2O + CO2 (R00691, EC 4.2.1.51). Catalysed by chorismate mutase / prephenate dehydratase: pheA.
Indoleglycerol phosphate <=> Indole. Indoleglycerol phosphate <=> Indole + D-Glyceraldehyde 3-phosphate (R02340, EC 4.2.1.20). Catalysed by tryptophan synthase alpha chain: JQU52_08250; tryptophan synthase beta chain: trpB.
Indole => L-Tryptophan. L-Serine + Indole <=> L-Tryptophan + H2O (R00674, EC 4.2.1.20). Catalysed by tryptophan synthase alpha chain: JQU52_08250; tryptophan synthase beta chain: trpB.

[Modules complete in this genome]
Shikimate pathway, phosphoenolpyruvate + erythrose-4P => chorismate (M00022)
Tryptophan biosynthesis, chorismate => tryptophan (M00023)
Phenylalanine biosynthesis, chorismate => phenylpyruvate => phenylalanine (M00024)
Tyrosine biosynthesis, chorismate => HPP => tyrosine (M00025)
